Purine nucleoside salvage in Paenibacillus spiritus

Class: Purine metabolism. Proteins placed by automatic annotation (unreviewed entries).

Member: purine-nucleoside phosphorylase (EC 2.4.2.1). Genes: F4V43_02810 (A0A5J5GH19), F4V43_02805 (A0A5J5GIW5)
  a purine 2'-deoxy-D-ribonucleoside + phosphate = a purine nucleobase + 2-deoxy-alpha-D-ribose 1-phosphate [RHEA:36431]
